Isopentenyl diphosphate biosynthesis via DXP pathway in Nannochloropsis salina CCMP1776

Class: Isoprenoid biosynthesis. Proteins placed by automatic annotation (unreviewed entries).

Sub-pathway: isopentenyl diphosphate from 1-deoxy-D-xylulose 5-phosphate
Step 1 of 6: 1-deoxy-D-xylulose-5-phosphate reductoisomerase (EC 1.1.1.267). Genes: NSK_007738 (A0A4D9CU67)
  2-C-methyl-D-erythritol 4-phosphate + NADP(+) = 1-deoxy-D-xylulose 5-phosphate + NADPH + H(+) [RHEA:13717]
Step 4 of 6: 2-C-methyl-D-erythritol 2,4-cyclodiphosphate synthase (EC 4.6.1.12). Genes: NSK_008004 (A0A4D9CVC3)
  4-CDP-2-C-methyl-D-erythritol 2-phosphate = 2-C-methyl-D-erythritol 2,4-cyclic diphosphate + CMP [RHEA:23864]

Not placed at a step:
Other members. Genes: NSK_008580 (A0A4D9CLP2)
